# Cellular respiration > oxidative phosphorylation > ATP synthase complex

Organism: Setaria viridis
Source: MapMan bin assignment (PLAZA 5.0)

Cellular respiration > oxidative phosphorylation > ATP synthase complex > membrane MF0 subcomplex (8):
LOC117860562, Sevir.3G171100, LOC140222329, LOC117842323, LOC117856989, LOC117848565, LOC117857265, LOC117859202

Cellular respiration > oxidative phosphorylation > ATP synthase complex > peripheral MF1 subcomplex (8):
- LOC117835141 (ATP synthase subunit gamma, mitochondrial)
- LOC117835231 (ATP synthase subunit O, mitochondrial)
- LOC117844905 (ATP synthase subunit delta', mitochondrial)
- LOC117848883 (ATP synthase subunit beta, mitochondrial)
- LOC117856015 (ATP synthase subunit beta, mitochondrial)
- LOC117859342 (ATP synthase subunit beta, mitochondrial)
- LOC140223049 (ATP synthase subunit epsilon, mitochondrial)
- Sevir.5G228500

Cellular respiration > oxidative phosphorylation > ATP synthase complex > assembly (3):
- LOC117843829 (uncharacterized LOC117843829)
- LOC117850660 (uncharacterized LOC117850660)
- LOC117861911 (uncharacterized LOC117861911)

Identifier: 2.4.6
Parent bin: Cellular respiration > oxidative phosphorylation
Child terms with annotated genes: Cellular respiration > oxidative phosphorylation > ATP synthase complex > membrane MF0 subcomplex (8); Cellular respiration > oxidative phosphorylation > ATP synthase complex > peripheral MF1 subcomplex (8); Cellular respiration > oxidative phosphorylation > ATP synthase complex > assembly (3)
